A KEGG organism pathway
Organism: Phaethon lepturus (White-tailed tropicbird) (Eukaryotes > Animals > Birds > other Neoaves)
Derived from the reference map by orthology, which does not show that the pathway is active here.

Genes
- ATP6V0A4 (104626834): V-type proton ATPase 116 kDa subunit a isoform 4 [K02154]
- ATP6V0A2 (104614266): V-type proton ATPase 116 kDa subunit a isoform 2 [K02154]
- ATP6V0A1 (104627717): V-type proton ATPase 116 kDa subunit a isoform 1 [K02154]
- 104616835: V-type proton ATPase subunit d 2 [K02146]
- ATP6V0D1 (104621268): V-type proton ATPase subunit d 1 [K02146]
- ATP6V1H (104614444): V-type proton ATPase subunit H [K02144]
- 104624003: V-type proton ATPase subunit S1-like [K03662]
- ATP6V0C (104616245): V-type proton ATPase 16 kDa proteolipid subunit [K02155]
- ATP6V0B (104615387): V-type proton ATPase 21 kDa proteolipid subunit isoform X1 [K03661]
- DMXL2 (104624404): dmX-like protein 2 [K24155]
- DMXL1 (104614104): dmX-like protein 1 [K24155]
- WDR7 (104614091): WD repeat-containing protein 7 [K24738]
- 104625981: nuclear receptor coactivator 7 isoform X1 [K25442]
- CTSA (104617314): lysosomal protective protein [K13289; EC 3.4.16.5]
- CTSB (104614386): cathepsin B [K01363; EC 3.4.22.1]
- CTSC (104625081): dipeptidyl peptidase 1 [K01275; EC 3.4.14.1]
- CTSD (104626658): cathepsin D [K01379; EC 3.4.23.5]
- CTSE (104627629): cathepsin E [K01382; EC 3.4.23.34]
- 104619697: cathepsin E-A-like [K01382; EC 3.4.23.34]
- 104622743: LOW QUALITY PROTEIN: mast cell protease 1A-like [K01319; EC 3.4.21.20]
- CTSH (104618666): pro-cathepsin H [K01366; EC 3.4.22.16]
- 104624485: cathepsin L2-like [K01365; EC 3.4.22.15]
- CTSL (104628176): cathepsin L1 [K01365; EC 3.4.22.15]
- CTSO (104620503): cathepsin O [K01374; EC 3.4.22.42]
- 104615368: cathepsin S-like [K01368; EC 3.4.22.27]
- CTSZ (104628096): cathepsin Z [K08568; EC 3.4.18.1]
- LGMN (104618949): legumain [K01369; EC 3.4.22.34]
- TPP1 (104628454): tripeptidyl-peptidase 1 [K01279; EC 3.4.14.9]
- GLA (104617006): alpha-galactosidase A [K01189; EC 3.2.1.22]
- GLB1 (104618364): beta-galactosidase [K12309; EC 3.2.1.23]
- 104616542: lysosomal alpha-glucosidase-like [K12316; EC 3.2.1.20]
- IDUA (104626199): alpha-L-iduronidase [K01217; EC 3.2.1.76]
- NAGA (104621952): alpha-N-acetylgalactosaminidase [K01204; EC 3.2.1.49]
- NAGLU (104622715): alpha-N-acetylglucosaminidase [K01205; EC 3.2.1.50]
- GALC (104622192): galactocerebrosidase [K01202; EC 3.2.1.46]
- 104625970: beta-glucuronidase-like [K01195; EC 3.2.1.31]
- FUCA2 (104614238): plasma alpha-L-fucosidase [K01206; EC 3.2.1.51]
- FUCA1 (104613864): tissue alpha-L-fucosidase [K01206; EC 3.2.1.51]
- HEXB (104614322): beta-hexosaminidase subunit beta [K12373; EC 3.2.1.52]
- HEXA (104622391): beta-hexosaminidase subunit alpha [K12373; EC 3.2.1.52]
- MANBA (104621490): beta-mannosidase [K01192; EC 3.2.1.25]
- 104614866: hyaluronidase-1-like [K01197; EC 3.2.1.35]
- 104625552: hyaluronidase-2-like [K01197; EC 3.2.1.35]
- SPAM1 (104626087): hyaluronidase PH-20 [K01197; EC 3.2.1.35]
- 104614321: hyaluronidase-1-like [K01197; EC 3.2.1.35]
- ARSA (104617453): arylsulfatase A [K01134; EC 3.1.6.8]
- GALNS (104625077): N-acetylgalactosamine-6-sulfatase [K01132; EC 3.1.6.4]
- GNS (104614442): N-acetylglucosamine-6-sulfatase [K01137; EC 3.1.6.14]
- IDS (104614133): iduronate 2-sulfatase [K01136; EC 3.1.6.13]
- SGSH (104624897): N-sulphoglucosamine sulphohydrolase [K01565; EC 3.10.1.1]
- 104618830: LOW QUALITY PROTEIN: lipase member K-like [K01052; EC 3.1.1.13]
- LIPA (104622635): lysosomal acid lipase/cholesteryl ester hydrolase [K01052; EC 3.1.1.13]
- 104614446: putative lysosomal acid lipase/cholesteryl ester hydrolase [K01052; EC 3.1.1.13]
- 104626359: LOW QUALITY PROTEIN: group XV phospholipase A2-like [K06129; EC 3.1.1.5]
- 104620587: group XV phospholipase A2-like [K06129; EC 3.1.1.5]
- DNASE2B (104623199): deoxyribonuclease-2-beta [K01158; EC 3.1.22.1]
- ACP2 (104625111): lysosomal acid phosphatase [K14410; EC 3.1.3.2]
- ASAH1 (104621869): acid ceramidase [K12348; EC 3.5.1.23]
- AGA (104614528): N(4)-(beta-N-acetylglucosaminyl)-L-asparaginase [K01444; EC 3.5.1.26]
- PSAP (104627707): prosaposin [K12382]
- GM2A (104628407): ganglioside GM2 activator [K12383]
- PPT1 (104621814): palmitoyl-protein thioesterase 1 [K01074; EC 3.1.2.22]
- LAMP2 (104620054): lysosome-associated membrane glycoprotein 2 [K06528]
- LAMP1 (104620120): lysosome-associated membrane glycoprotein 1 [K06528]
- 104628321: lysosome-associated membrane glycoprotein 3-like [K06562]
- SCARB2 (104617862): lysosome membrane protein 2 [K12384]
- NPC1 (104628137): Niemann-Pick C1 protein [K12385]
- NPC2 (104620646): epididymal secretory protein E1 [K13443]
- CTNS (104616505): cystinosin isoform X1 [K12386]
- SLC17A5 (104628570): sialin [K12301]
- 104619003: natural resistance-associated macrophage protein 1 [K12347]
- SLC11A2 (104628622): natural resistance-associated macrophage protein 2 [K21398]
- LAPTM4B (104621111): lysosomal-associated transmembrane protein 4B [K12387]
- LAPTM4A (104615216): lysosomal-associated transmembrane protein 4A [K12387]
- LAPTM5 (104619500): lysosomal-associated transmembrane protein 5 [K12387]
- ABCA2 (104623104): ATP-binding cassette sub-family A member 2 [K05642]
- ABCB9 (104626191): ATP-binding cassette sub-family B member 9 [K05656]
- 104626323: sialomucin core protein 24-like [K06546]
- ENTPD4 (104622740): ectonucleoside triphosphate diphosphohydrolase 4 isoform X1 [K12305; EC 3.6.1.6]
- CLN5 (104618719): ceroid-lipofuscinosis neuronal protein 5 [K12390]
- MFSD8 (104626809): major facilitator superfamily domain-containing protein 8 [K12307]
- HGSNAT (104622638): heparan-alpha-glucosaminide N-acetyltransferase [K10532; EC 2.3.1.78]
- SUMF1 (104618648): sulfatase-modifying factor 1 [K13444; EC 1.8.3.7]
- GNPTAB (104626726): N-acetylglucosamine-1-phosphotransferase subunits alpha/beta [K08239; EC 2.7.8.17]
- GNPTG (104623455): N-acetylglucosamine-1-phosphotransferase subunit gamma [K10087]
- NAGPA (104615698): N-acetylglucosamine-1-phosphodiester alpha-N-acetylglucosaminidase [K01125; EC 3.1.4.45]
- M6PR (104624055): cation-dependent mannose-6-phosphate receptor [K10089]
- CLTA (104620097): clathrin light chain A [K04644]
- CLTB (104628443): LOW QUALITY PROTEIN: clathrin light chain B [K04645]
- CLTC (104622388): clathrin heavy chain 1 isoform X1 [K04646]
- 104614180: clathrin heavy chain 1-like isoform X1 [K04646]
- 104622943: LOW QUALITY PROTEIN: AP-1 complex subunit gamma-1-like [K12391]
- 104626249: AP-1 complex subunit beta-1 [K12392]
- AP1M1 (104616959): AP-1 complex subunit mu-1 [K12393]
- 104625008: AP-1 complex subunit sigma-2-like [K12394]
- 104627657: AP-1 complex subunit sigma-3 [K12395]
- AP3D1 (104616496): AP-3 complex subunit delta-1 [K12396]
- AP3B1 (104622607): AP-3 complex subunit beta-1 [K12397]
- AP3M1 (104620470): AP-3 complex subunit mu-1 [K12398]
- AP3M2 (104627175): AP-3 complex subunit mu-2 [K12398]
- 104622028: AP-3 complex subunit sigma-2 [K12399]
- AP3S1 (104623172): AP-3 complex subunit sigma-1 [K12399]
- AP4E1 (104624339): LOW QUALITY PROTEIN: AP-4 complex subunit epsilon-1 [K12400]
- AP4B1 (104619354): AP-4 complex subunit beta-1 [K12401]
- AP4S1 (104621503): AP-4 complex subunit sigma-1 [K12403]
- GGA1 (104625658): ADP-ribosylation factor-binding protein GGA1 isoform X1 [K12404]
- GGA3 (104621452): ADP-ribosylation factor-binding protein GGA3 [K12404]
- GGA2 (104615903): ADP-ribosylation factor-binding protein GGA2 [K12404]
- MCOLN1 (104614590): mucolipin-1 [K04992]
- LITAF (104615321): lipopolysaccharide-induced tumor necrosis factor-alpha factor [K19363]

The pathway described above: Lysosome - Phaethon lepturus (White-tailed tropicbird)
KEGG pathway plet04142
Class: Cellular Processes > Transport and catabolism
